# Fusobacterium animalis SB061

Carbohydrate-active enzymes of this genome, by CAZy family (locus or protein name [GenBank protein]).
Taxonomy ID: 76859
Lineage: cellular organisms; Bacteria; Fusobacteriati; Fusobacteriota; Fusobacteriia; Fusobacteriales; Fusobacteriaceae; Fusobacterium
Glycoside Hydrolases (GH) in 6 proteins; GlycosylTransferases (GT) in 29 proteins; Carbohydrate Esterases (CE) in 5 proteins; Carbohydrate-Binding Modules (CBM) in 3 proteins

GH23
  LC561_02995 [WYE39000.1]
GH73
  LC561_09565 [WYE38175.1]
GH77
  LC561_05345 (MalQ) [WYE39451.1]
GH191
  LC561_07810 [WYE37838.1]
GT1
  LC561_09360 [WYE38135.1]
GT2
  LC561_09350 [WYE38133.1]
  LC561_07210 [WYE37723.1]
  LC561_03495 [WYE39095.1]
  LC561_09880 [WYE38235.1]
  LC561_04175 [WYE39223.1]
  LC561_07305 [WYE37741.1]
GT4
  LC561_07220 [WYE37725.1]
  LC561_07825 (PelF) [WYE37841.1]
  LC561_09875 [WYE38234.1]
GT4+CE4
  LC561_07775 [WYE37832.1]
GT5
  LC561_05370 [WYE39456.1]
GT9
  LC561_03500 [WYE39096.1]
  LC561_03515 [WYE39099.1]
  LC561_06060 [WYE37500.1]
  LC561_03505 [WYE39097.1]
  LC561_07240 [WYE37729.1]
GT19
  LC561_03705 (LpxB) [WYE39133.1]
GT28
  LC561_01815 (MurG) [WYE38777.1]
GT30
  LC561_09675 (TrmB) [WYE38197.1]
GT32
  LC561_07200 [WYE37721.1]
GT35
  LC561_05350 [WYE39452.1]
GT51
  LC561_03410 [WYE39078.1]
  LC561_03640 (PbpC) [WYE39120.1]
GT104
  LC561_06785 (EarP) [WYE37641.1]
GT119
  LC561_06240 (RodA) [WYE37535.1]
  LC561_10800 [WYE38396.1]
GT121
  LC561_07185 [WYE37718.1]
GT122
  LC561_09870 [WYE39525.1]
CE4
  LC561_07205 [WYE37722.1]
  LC561_07215 [WYE37724.1]
CE9
  LC561_03765 (NagA) [WYE39145.1]
CE11
  LC561_03685 (LpxC) [WYE39129.1]
CBM48+GH13
  LC561_05355 (GlgB) [WYE39453.1]
  LC561_03940 [WYE39180.1]
CBM50+CBM50
  LC561_03205 [WYE39038.1]